beta-Lactam resistance - Clostridium scatologenes
KEGG pathway csq01501
Organism: Clostridium scatologenes (Prokaryotes > Bacteria > Clostridia > Clostridium)
Projected from a reference pathway through KEGG orthologs, so not all of it need apply to this organism.
Class: Human Diseases > Drug resistance: antimicrobial

Interactions and regulation (reference wiring, genes placed by orthology)
  Key: -> activation, -| inhibition, => induced expression, =| repressed expression, --- binding, -+- dissociation, ..> indirect effect, -/- lost interaction, ... state change.
  CSCA_1531 [penP] -| beta-Lactam antibiotics
  beta-Lactam antibiotics -| CSCA_4808 [mrcA]; CSCA_4963 [mrdA]/CSCA_4964 [mrdA]
  beta-Lactam antibiotics -> CSCA_1598 [oppA] group (CSCA_1598 [oppA], CSCA_4743 [oppA], CSCA_4617 [oppA], CSCA_1597 [oppB], CSCA_1596 [oppC], CSCA_1595 [oppD], CSCA_1594 [oppF]) (indirect effect)
  beta-Lactam antibiotics -> CSCA_1349 [blaR1] group (CSCA_1349 [blaR1], CSCA_2546 [blaR1], CSCA_2333 [blaR1], CSCA_1702 [blaR1], CSCA_1744 [blaR1])
  CSCA_1349 [blaR1] group -| CSCA_1348 [blaI] group (CSCA_1348 [blaI], CSCA_2545 [blaI], CSCA_2332 [blaI], CSCA_1703 [blaI], CSCA_1745 [blaI])
  CSCA_1348 [blaI] group =| CSCA_1531 [penP]
  CSCA_2331 [bla2] -| beta-Lactam antibiotics

Genes
  CSCA_1598: hypothetical protein [K15580]
  CSCA_4743: 4-phytase [K15580]
  CSCA_4617: extracellular solute-binding protein family 5 [K15580]
  CSCA_1597: peptide ABC transporter permease [K15581]
  CSCA_1596: oligopeptide/dipeptide ABC transporter, permease protein [K15582]
  CSCA_1595: oligopeptide/dipeptide ABC transporter, ATP-binding protein [K15583]
  CSCA_1594: peptide ABC transporter ATPase [K10823]
  CSCA_1349: peptidase M56, BlaR1 [K02172]
  CSCA_2546: hypothetical protein [K02172]
  CSCA_2333: putative beta-lactamase-inducing penicillin-binding protein [K02172]
  CSCA_1702: peptidase M56 BlaR1 [K02172]
  CSCA_1744: peptidase M56 BlaR1 [K02172]
  CSCA_1348: CopY family transcriptional regulator [K02171]
  CSCA_2545: transcriptional regulator [K02171]
  CSCA_2332: penicillinase repressor [K02171]
  CSCA_1703: transcriptional repressor, CopY family [K02171]
  CSCA_1745: transcriptional repressor, CopY family [K02171]
  CSCA_1531: beta-lactamase [K17836; EC 3.5.2.6]
  CSCA_2193: release factor H-coupled RctB family protein [K18148]
  CSCA_4808: penicillin-binding protein, 1A family [K05366; EC 2.4.99.28, 3.4.16.4]
  CSCA_4963: penicillin-binding protein transpeptidase [K05515; EC 3.4.16.4]
  CSCA_4964: penicillin-binding protein transpeptidase [K05515; EC 3.4.16.4]
  CSCA_2331: Beta-lactamase [K17837; EC 3.5.2.6]

Modules complete in this genome
  beta-Lactam resistance, Bla system (M00627)
